Organism: Equus caballus

Receptors in cell-cell communication lists:
TECTA: listed by ConnectomeDB2025; inferred from the human pair; PMID 25080593
TECTB: listed by ConnectomeDB2025; inferred from the human pair; PMID 25080593

Ligand: CEACAM16